Starch and sucrose metabolism in Bacillus sp 7 6 55CFAA CT2
Subsystem of AGORA2 Bacillus sp 7 6 55CFAA CT2, a genome-scale metabolic model of Bacillus sp 7 6 55CFAA CT2, version 2.01. It holds 17 reactions and 9 genes.

1. 1,4-beta-D-Glucan glucohydrolase, EC 3.2.1.21
   cellobiose + H2O -> 2 D-glucose  (cytosol)
   Genes: HMPREF1014_RS05670

2. beta-glucosidase (methyl-alpha-D-glucoside), EC 3.2.1.21
   H2O + alpha-Methyl-D-glucoside <-> D-glucose + methanol  (cytosol)
   Genes: HMPREF1014_RS05670

3. beta-glucosidase, EC 3.2.1.21
   H2O + beta-Methylglucoside <-> D-glucose + methanol  (cytosol)
   Genes: HMPREF1014_RS05670

4. Maltodextrin glucosidase (dextrin), EC 3.2.1.20
   Dextrin + 5 H2O -> 6 D-glucose  (cytosol)
   Genes: HMPREF1014_RS04375

5. glycogen synthase (ADPGlc), EC 2.4.1.21
   ADP alpha-D-glucoside(2-) -> ADP + Glycogen + H+  (cytosol)
   Genes: HMPREF1014_RS00115

6. glycogen phosphorylase
   Glycogen + phosphate -> D-Glucose 1-phosphate  (cytosol)
   Genes: HMPREF1014_RS00120

7. Glucose-1-phosphate cytidylyltransferase (EC 2.7.7.33)
   CTP + D-Glucose 1-phosphate + H+ <-> CDPglucose + Diphosphate  (cytosol)
   Genes: HMPREF1014_RS07305 or HMPREF1014_RS08030

8. Isomaltose 6-alpha-D-glucanohydrolase, EC 3.2.1.10
   H2O + Isomaltose, Brachiose -> 2 D-glucose  (cytosol)
   Genes: HMPREF1014_RS04375

9. Maltodextrin glucosidase (maltoheptaose), EC 3.2.1.1
   H2O + maltoheptaose -> D-glucose + Maltohexaose  (cytosol)
   Genes: HMPREF1014_RS04375

10. Maltodextrin glucosidase (maltohexaose), EC 3.2.1.1
   H2O + Maltohexaose -> D-glucose + maltopentaose  (cytosol)
   Genes: HMPREF1014_RS04375

11. Maltodextrin glucosidase (maltopentaose), EC 3.2.1.1
   H2O + maltopentaose -> D-glucose + Maltotetraose  (cytosol)
   Genes: HMPREF1014_RS04375

12. Maltodextrin glucosidase (maltotetraose), EC 3.2.1.1
   H2O + Maltotetraose -> D-glucose + maltotriose  (cytosol)
   Genes: HMPREF1014_RS04375

13. Maltodextrin Glucosidase (Maltotriose), EC 3.2.1.20
   H2O + maltotriose -> D-glucose + Maltose  (cytosol)
   Genes: HMPREF1014_RS04375

14. 4-alpha-D-glucosyltransferase (dephosphorylating), irreversible, EC 2.7.7.33
   Maltose + 2 phosphate -> 2 D-Glucose 1-phosphate + H2O  (cytosol)

15. Alpha-Glucosidase, EC 3.2.1.20
   H2O + Maltose -> 2 D-glucose  (cytosol)
   Genes: HMPREF1014_RS04375 or HMPREF1014_RS25130

16. maltose O-acetyltransferase, EC 2.3.1.79
   Acetyl-CoA + Maltose <-> Acetyl-maltose + CoA  (cytosol)
   Genes: HMPREF1014_RS01140

17. trehalose-6-phosphate hydrolase, EC 3.2.1.93
   H2O + alpha,alpha-Trehalose 6-phosphate -> D-Glucose 6-phosphate + D-glucose  (cytosol)
   Genes: HMPREF1014_RS26220